Alanine and Aspartate Metabolism in Neptuniibacter marinus ATR 1 1
Subsystem of EMBL GEMs Neptuniibacter marinus ATR 1 1, a genome-scale metabolic model of Neptuniibacter marinus ATR 1 1. It holds 10 reactions and 13 genes.
The model file names no subsystems; reactions are grouped by the subsystem or pathway that their identifiers have in BiGG, VMH, KEGG or MetaCyc, so a group may be only a fragment of its pathway.

reaction | equation | compartment | EC | gene rule | PMID
Alanine racemase | L-Alanine <=> D-Alanine | cytosol | 5.1.1.1 | WP_067861799.1 | -
D-Amino acid dehydrogenase | D-Alanine + FAD + H2O => FADH2 + Ammonium + Pyruvate | cytosol | 1.4.99.1 | WP_067861793.1 | -
L-alanine transaminase | 2-Oxoglutarate + L-Alanine <=> L-Glutamate + Pyruvate | cytosol | 2.6.1.2 | WP_067866937.1 or WP_067868191.1 | -
Aspartate transaminase | 2-Oxoglutarate + L-Aspartate <=> L-Glutamate + Oxaloacetate | cytosol | 2.6.1.1 | WP_067861999.1 or WP_067863383.1 or WP_067868139.1 or WP_067868191.1 | -
E L-alanine-alpha-keto acid aminotransferase | L-Alanine + Oxaloacetate <=> L-Aspartate + Pyruvate | cytosol | 2.6.1.12 | WP_067864790.1 | -
Asparagine synthase (glutamine-hydrolysing) | L-Aspartate + ATP + L-Glutamine + H2O => AMP + L-Asparagine + L-Glutamate + H+ + Diphosphate | cytosol | 6.3.5.4 | WP_067865088.1 or WP_067866869.1 | -
L-asparaginase | L-Asparagine + H2O => L-Aspartate + Ammonium | cytosol | 3.5.1.38 | WP_067862230.1 | -
L-aspartate oxidase | L-Aspartate + H2O + O2 => Hydrogen peroxide + Ammonium + Oxaloacetate | cytosol | 1.4.3.2 | WP_067869036.1 | -
Aspartate semialdehyde dehydrogenase  irreversible | 4-Phospho-L-aspartate + H+ + NADPH => L-Aspartate 4-semialdehyde + NADP+ + Phosphate | cytosol | 1.2.1.11 | WP_067864000.1 | -
L-asparaginase | L-Asparagine + H2O => L-Aspartate + Ammonium | periplasm | 3.5.1.38 | WP_067862230.1 | -